Citric Acid Cycle in Mycobacterium chelonae CCUG 47445
Subsystem of EMBL GEMs Mycobacterium chelonae CCUG 47445, a genome-scale metabolic model of Mycobacterium chelonae CCUG 47445. It holds 13 reactions and 19 genes.
The model file names no subsystems; reactions are grouped by the subsystem or pathway that their identifiers have in BiGG, VMH, KEGG or MetaCyc, so a group may be only a fragment of its pathway.

reaction | equation | compartment | EC | gene rule | PMID
Oxoglutarate dehydrogenase (dihydrolipoamide S-succinyltransferase) | CoA + S Succinyldihydrolipoamide => Succinyl-CoA + Dihydrolipoamide | cytosol | 2.3.1.61 | sucB | -
Succinyl-CoA synthetase (ADP-forming) | ATP + CoA + Succinate <=> ADP + Phosphate + Succinyl-CoA | cytosol | 6.2.1.5 | sucC and sucD | -
Fumarate reductase | 2-Demethylmenaquinol 8 + Fumarate => 2-Demethylmenaquinone 8 + Succinate | cytosol | 1.3.99.1 | (BB28_RS22200 and BB28_RS18415 and sdhA and WP_075874154.1) or (BB28_RS18415 and sdhA and BB28_RS18425 and WP_075874154.1) or (BB28_RS18415 and sdhA and BB28_RS22195 and WP_075874154.1) | -
Fumarase | Fumarate + H2O <=> L-Malate | cytosol | 4.2.1.2 | BB28_RS05995 | -
Malate dehydrogenase (ubiquinone 8 as acceptor) | L-Malate + Ubiquinone-8 => Oxaloacetate + Ubiquinol-8 | cytosol | - | mqo | -
Citrate synthase | Acetyl-CoA + H2O + Oxaloacetate => Citrate + CoA + H+ | cytosol | 2.3.3.3 | BB28_RS23090 or BB28_RS04125 or WP_046255525.1 | -
Aconitase | Citrate <=> Isocitrate | cytosol | 4.2.1.3 | acnA | -
Isocitrate dehydrogenase (NADP) | Isocitrate + NADP+ <=> 2-Oxoglutarate + CO2 + NADPH | cytosol | 1.1.1.42 | BB28_RS18470 | -
2 oxoglutarate decarboxylase | 2-Oxoglutarate + H+ => CO2 + Succinic semialdehyde | cytosol | 4.1.1.71 | BB28_RS06680 | -
Citrate lyase | Citrate => Acetate + Oxaloacetate | cytosol | 4.1.3.6 | BB28_RS21990 | -
Malate dehydrogenase (menaquinone 8 as acceptor) | L-Malate + Menaquinone 8 => Menaquinol 8 + Oxaloacetate | cytosol | - | mqo | -
Fumarate reductase | Fumarate + Menaquinol 8 => Menaquinone 8 + Succinate | cytosol | - | (BB28_RS22200 and BB28_RS18415 and sdhA and WP_075874154.1) or (BB28_RS18415 and sdhA and BB28_RS18425 and WP_075874154.1) or (BB28_RS18415 and sdhA and BB28_RS22195 and WP_075874154.1) | -
Succinate dehydrogenase | FADH2 + Fumarate => FAD + Succinate | cytosol | 1.3.5.1 | BB28_RS06375 or (BB28_RS22200 and BB28_RS18415 and sdhA and WP_075874154.1) or (BB28_RS18415 and sdhA and BB28_RS18425 and WP_075874154.1) or (BB28_RS18415 and sdhA and BB28_RS22195 and WP_075874154.1) | -

Genes: acnA, sucB, BB28_RS21990, BB28_RS23090, BB28_RS04125, WP_046255525.1, BB28_RS22200, BB28_RS18415, sdhA, WP_075874154.1, BB28_RS18425, BB28_RS22195, BB28_RS05995, BB28_RS18470, mqo, BB28_RS06680, BB28_RS06375, sucC, sucD